Histidine metabolism - Sturnus vulgaris (common starling)
KEGG pathway svg00340
Organism: Sturnus vulgaris (common starling) (Eukaryotes > Animals > Birds > Passeriformes)
The steps and any description are KEGG's general ones. This genome's genes are matched to them by orthology.
Class: Metabolism > Amino acid metabolism

[Histidine degradation, histidine => N-formiminoglutamate => glutamate (module M00045, complete in this genome)]
1) L-Histidine => Urocanate. L-Histidine <=> Urocanate + Ammonia (R01168, EC 4.3.1.3). Catalysed by histidine ammonia-lyase: HAL (106861210).
2) Urocanate => 4-Imidazolone-5-propanoate. 4-Imidazolone-5-propanoate <=> Urocanate + H2O (R02914, EC 4.2.1.49). Catalysed by urocanate hydratase: UROC1 (106850635).
3) 4-Imidazolone-5-propanoate => N-Formimino-L-glutamate. 4-Imidazolone-5-propanoate + H2O <=> N-Formimino-L-glutamate (R02288, EC 3.5.2.7). Catalysed by imidazolonepropionase: AMDHD1 (106861227).
4) N-Formimino-L-glutamate => N-Formyl-L-glutamate. Reaction R02286. No gene is listed for this step.
5) N-Formyl-L-glutamate => L-Glutamate. Reaction R00525. No gene is listed for this step.
  Alternative to steps 4-5: N-Formimino-L-glutamate <=> L-Glutamate. 5-Formiminotetrahydrofolate + L-Glutamate <=> Tetrahydrofolate + N-Formimino-L-glutamate (R02287, EC 2.1.2.5). Catalysed by glutamate formiminotransferase / formiminotetrahydrofolate cyclodeaminase: FTCD (106861495).

[Further reactions]
  N(pi)-Methyl-L-histidine => beta-Alanyl-N(pi)-methyl-L-histidine. ATP + N(pi)-Methyl-L-histidine + beta-Alanine <=> ADP + Orthophosphate + beta-Alanyl-N(pi)-methyl-L-histidine (R03286, EC 6.3.2.11). Catalysed by carnosine synthase: CARNS1 (106854670).
  beta-Alanyl-N(pi)-methyl-L-histidine => N(pi)-Methyl-L-histidine. beta-Alanyl-N(pi)-methyl-L-histidine + H2O <=> beta-Alanine + N(pi)-Methyl-L-histidine (R03288, EC 3.4.13.20). Catalysed by beta-Ala-His dipeptidase: CNDP1 (106849974).
  Imidazole-4-acetaldehyde => Imidazole-4-acetate. Imidazole-4-acetaldehyde + NAD+ + H2O <=> Imidazole-4-acetate + NADH + H+ (R04065, EC 1.2.1.3). Catalysed by aldehyde dehydrogenase (NAD+): ALDH2 (106852355), ALDH3A2 (106853416); aldehyde dehydrogenase family 9 member A1: ALDH9A1 (106852270); aldehyde dehydrogenase family 7 member A1: ALDH7A1 (106852000).
  N-Formyl-L-aspartate => L-Aspartate. N-Formyl-L-aspartate + H2O <=> Formate + L-Aspartate (R00526, EC 3.5.1.15). Catalysed by aspartoacylase: ASPA (106853435).
  L-Histidine => Carnosine. ATP + L-Histidine + beta-Alanine <=> ADP + Orthophosphate + Carnosine (R01164, EC 6.3.2.11). Catalysed by carnosine synthase: CARNS1.
  Carnosine => L-Histidine. Carnosine + H2O <=> beta-Alanine + L-Histidine (R01166, EC 3.4.13.18, 3.4.13.20). Catalysed by beta-Ala-His dipeptidase: CNDP1; cytosolic nonspecific dipeptidase: CNDP2 (106849964).
  L-Histidine => Histamine. L-Histidine <=> Histamine + CO2 (R01167, EC 4.1.1.22). Catalysed by histidine decarboxylase: HDC (106860072).
  Histamine => Imidazole-4-acetaldehyde. Histamine + Oxygen + H2O <=> Imidazole-4-acetaldehyde + Ammonia + Hydrogen peroxide (R02150, EC 1.4.3.22). Catalysed by diamine oxidase: AOC1 (106861806).
  Histamine => N-Methylhistamine. S-Adenosyl-L-methionine + Histamine <=> S-Adenosyl-L-homocysteine + N-Methylhistamine (R02155, EC 2.1.1.8). Catalysed by histamine N-methyltransferase: 106849897.
  N-Methylhistamine => Methylimidazole acetaldehyde. N-Methylhistamine + H2O + Oxygen <=> Methylimidazole acetaldehyde + Ammonia + Hydrogen peroxide (R04674, EC 1.4.3.22, 1.4.3.4). Catalysed by monoamine oxidase: 106853514, 106853521; diamine oxidase: AOC1.
  Methylimidazole acetaldehyde => Methylimidazoleacetic acid. Methylimidazole acetaldehyde + NAD+ + H2O <=> Methylimidazoleacetic acid + NADH + H+ (R04996, EC 1.2.1.5). Catalysed by aldehyde dehydrogenase (NAD(P)+): ALDH3B1 (106854813).
  Carnosine => beta-Alanyl-N(pi)-methyl-L-histidine. S-Adenosyl-L-methionine + Carnosine <=> S-Adenosyl-L-homocysteine + beta-Alanyl-N(pi)-methyl-L-histidine (R02144, EC 2.1.1.22). Catalysed by carnosine N-methyltransferase: CARNMT1 (106859209); carnosine N-methyltransferase: 106849925.

[Modules complete in this genome]
  Histidine degradation, histidine => N-formiminoglutamate => glutamate (M00045)
